Hydrolases: acting on carbon-carbon bonds (EC 3.7) in the metabolic network rhea_YEAST of Saccharomyces cerevisiae (strain ATCC 204508 / S288c) (Baker's yeast)

- kynureninase: L-alanine + 3-hydroxyanthranilate + H(+) <=> 3-hydroxy-L-kynurenine + H2O [generic compartment 1]. Genes: BNA5. EC 3.7.1.3
- kynureninase: L-alanine + anthranilate + H(+) <=> L-kynurenine + H2O [generic compartment 1]. Genes: BNA5. EC 3.7.1.3
